Intestinal immune network for IgA production - Carettochelys insculpta (pitted-shelled turtle)
KEGG pathway ciz04672
Organism: Carettochelys insculpta (pitted-shelled turtle) (Eukaryotes > Animals > Reptiles > Testudines)
Genes are placed on KEGG's reference pathway by orthology. The organism may not use every step.
Only part of this genome's gene assignments is listed here.
Class: Organismal Systems > Immune system

The intestine is the largest lymphoid tissue in the body. One striking feature of intestinal immunity is its ability to generate great amounts of noninflammatory immunoglobulin A (IgA) antibodies that serve as the first line of defense against microorganisms. The basic map of IgA production includes induction of mucosal B cells in the Peyer's patches, circulation through the bloodstream and homing to intestinal mucosa of IgA-commited plasma cells, and local antibody production for export across the intestinal membranes. Multiple cytokines, including TGF-{beta}, IL-10, IL-4, IL-5, and IL-6, are required to promote IgA class switching and terminal differentiation process of the B cells. Secreted IgA promotes immune exclusion by entrapping dietary antigens and microorganisms in the mucus and functions for neutralization of toxins and pathogenic microbes.

Interactions and regulation (reference wiring, genes placed by orthology)
- CD80 activates CD28 by binding.
- 142006345 [TNFSF13] activates TNFRSF13B and TNFRSF17 by binding.
- TNFSF13B activates TNFRSF13B, TNFRSF17 and TNFRSF13C by binding.
- MADCAM1 binds ITGA4/ITGB7.
- CXCL12 binds CXCR4.
- CCL28 binds CCR10.
- CD40LG activates CD40 by binding.
- ICOSLG activates ICOS by binding.
- IL15 binds IL15RA.

Genes
- CD40 (142022325): (RefSeq) tumor necrosis factor receptor superfamily member 5 isoform X1 [K03160]
- CD40LG (142020257): (RefSeq) CD40 ligand [K03161]
- 142008795: C-C chemokine receptor type 9-like [K04184]
- 142009142: C-C chemokine receptor type 9-like [K04184]
- CCR10 (142002529): C-C chemokine receptor type 10 [K04185]
- CXCR4 (142016837): (RefSeq) C-X-C chemokine receptor type 4 isoform X1 [K04189]
- MAP3K14 (142002765): (RefSeq) mitogen-activated protein kinase kinase kinase 14 isoform X1 [K04466; EC 2.7.11.25]
- IL15RA (142001124): (RefSeq) interleukin-15 receptor subunit alpha isoform X1 [K05074]
- TNFRSF13B (142021910): (RefSeq) tumor necrosis factor receptor superfamily member 13B [K05150]
- TNFRSF13C (142007307): (RefSeq) tumor necrosis factor receptor superfamily member 13C [K05151]
- TNFRSF17 (142021837): (RefSeq) tumor necrosis factor receptor superfamily member 17 [K05153]
- IL6 (142008851): interleukin 6 [K05405]
- CD80 (142006975): (RefSeq) T-lymphocyte activation antigen CD80 [K05412]
- IL15 (142012643): interleukin 15 [K05433]
- IL10 (142001936): interleukin 10 [K05443]
- 142006345: tumor necrosis factor ligand superfamily member 13-like isoform X1 [K05475]
- TNFSF13B (142011103): (RefSeq) tumor necrosis factor ligand superfamily member 13B [K05476]
- CCL28 (142013212): C-C motif chemokine 28 [K05513]
- CD28 (142017111): (RefSeq) T-cell-specific surface glycoprotein CD28 [K06470]
- ITGA4 (142016829): (RefSeq) integrin alpha-4 [K06483]
- ITGB7 (142003012): integrin beta 7 [K06590]
- ICOSLG (142013623): (RefSeq) ICOS ligand [K06710]
- ICOS (142017208): (RefSeq) inducible T-cell costimulator [K06713]
- MADCAM1 (142002341): mucosal vascular addressin cell adhesion molecule 1 [K06779]
- 142004446: immunoglobulin heavy chain [K06856]
- CXCL12 (142015955): C-X-C motif chemokine 12 [K10031]
- 142012815: T-cell receptor beta chain V region [K10785]
- AICDA (142007103): (RefSeq) single-stranded DNA cytosine deaminase [K10989; EC 3.5.4.38]
- TGFB1 (142024371): transforming growth factor beta-1 [K13375]
